D-alanine biosynthesis in Weissella cibaria

Class: Amino-acid biosynthesis. Proteins placed by automatic annotation (unreviewed entries).

Sub-pathway: D-alanine from L-alanine
Step 1 of 1: alanine racemase (EC 5.1.1.1). Genes: acpS (QX99_00545, A0A0D1LTJ6), QX99_01027 (A0A0D1LY15)
  L-alanine = D-alanine [RHEA:20249]
